Organism: Panicum hallii
Source: MapMan bin assignment (PLAZA 5.0)

Genes assigned to this bin (12):
Pahal.1G240300, Pahal.2G325400, Pahal.4G039100, Pahal.5G041600, Pahal.5G069300, Pahal.6G063900, Pahal.7G118300, Pahal.9G326900, Pahal.9G332300, Pahal.9G352600, Pahal.9G365300, Pahal.9G426901

MapMan bin: Lipid metabolism > fatty acid biosynthesis > fatty acid desaturation > delta-9 stearoyl-ACP desaturase
Identifier: 5.1.7.2
Parent bin: Lipid metabolism > fatty acid biosynthesis > fatty acid desaturation
